CDP-diacylglycerol biosynthesis in Mucor circinelloides 1006PhL

Class: Phospholipid metabolism. Proteins placed by automatic annotation (unreviewed entries).

Sub-pathway: CDP-diacylglycerol from sn-glycerol 3-phosphate
Step 3 of 3: phosphatidate cytidylyltransferase (EC 2.7.7.41). Genes: HMPREF1544_07559 (S2JB19), HMPREF1544_01942 (S2JRU6), HMPREF1544_07914 (S2JZM2)
  a 1,2-diacyl-sn-glycero-3-phosphate + CTP + H(+) = a CDP-1,2-diacyl-sn-glycerol + diphosphate [RHEA:16229]

Not placed at a step:
Other members. Genes: HMPREF1544_07150 (S2J8V7)
